Organism: Durio zibethinus
Source: MapMan bin assignment (PLAZA 5.0)

Genes assigned to this bin (110):
Duzib023G0003, Duzib033G0001, Duzib041G0332, Duzib041G0507, Duzib041G0509, Duzib057G0003, Duzib068G0974, Duzib084G0873, Duzib093G0487, Duzib093G0701, Duzib093G1155, Duzib093G1571, Duzib105G0001, Duzib106G0336, Duzib106G0421, Duzib106G0488, Duzib106G0496, Duzib106G0619, Duzib106G1067, Duzib106G1180, Duzib106G1339, Duzib106G1421, Duzib106G1448, Duzib106G1955, Duzib106G2045,
Duzib107G0002, Duzib110G0001, Duzib114G0022, Duzib114G0080, Duzib114G0272, Duzib114G0295, Duzib114G0322, Duzib114G0346, Duzib114G0376, Duzib114G0384, Duzib114G0417, Duzib114G0497, Duzib114G0536, Duzib114G0576, Duzib114G0577, Duzib114G0587, Duzib114G0633, Duzib114G0650, Duzib114G0651, Duzib114G0660, Duzib114G0687, Duzib114G0692, Duzib114G0736, Duzib114G0740, Duzib114G0760,
Duzib114G0881, Duzib114G0939, Duzib114G0952, Duzib114G1028, Duzib115G0004, Duzib115G0006, Duzib116G0296, Duzib116G0961, Duzib128G0293, Duzib133G0228, Duzib133G0320, Duzib133G0647, Duzib133G1149, Duzib138G0441, Duzib138G1401, Duzib138G1523, Duzib147G1578, Duzib151G0329, Duzib151G1108, Duzib151G1163, Duzib156G0003, Duzib160G0341, Duzib160G0797, Duzib168G0325, Duzib168G1210,
Duzib179G0002, Duzib192G0383, Duzib197G0001, Duzib205G0613, Duzib205G1345, Duzib205G1748, Duzib211G0329, Duzib211G0445, Duzib213G0237, Duzib213G0562, Duzib213G1008, Duzib213G1062, Duzib218G0001, Duzib219G0004, Duzib235G0169, Duzib235G0178, Duzib235G0901, Duzib235G1536, Duzib263G0001, Duzib263G0002, Duzib264G0028, Duzib264G0468, Duzib264G1242, Duzib268G0042, Duzib268G0098,
Duzib268G0187, Duzib268G0591, Duzib268G1087, Duzib268G1693, Duzib268G1705, Duzib268G1737, Duzib268G1782, Duzib268G1794, Duzib268G1862, Duzib270G0001

MapMan bin: Protein modification > phosphorylation > TKL protein kinase superfamily > protein kinase (LRR-XII)
Identifier: 18.4.1.12
Parent bin: Protein modification > phosphorylation > TKL protein kinase superfamily
